Methylglyoxal degradation in Arsenicitalea aurantiaca

Class: Secondary metabolite metabolism. Proteins placed by automatic annotation (unreviewed entries).

Sub-pathway: (R)-lactate from methylglyoxal
Step 2 of 2: hydroxyacylglutathione hydrolase (EC 3.1.2.6). Genes: gloB (EMQ25_15105, A0A433X5T0)
  an S-(2-hydroxyacyl)glutathione + H2O = a 2-hydroxy carboxylate + glutathione + H(+) [RHEA:21864]
